NSDHL: predicted functional interactions
Reactome functional interaction network. Organism: Homo sapiens.

- NSDHL has a predicted functional interaction (classifier score) with ADIPOR2 (0.89), CYB5R3 (0.89), LBR (0.92), LSS (0.88).